1,2-propanediol degradation in Veillonella tobetsuensis

Class: Polyol metabolism. Proteins placed by automatic annotation (unreviewed entries).

Member: phosphate propanoyltransferase (EC 2.3.1.222). Genes: pduL (PAGU1579_07620, A0A480B5U0), PAGU1579_09950 (A0A480B797)
  propanoyl-CoA + phosphate = propanoyl phosphate + CoA [RHEA:28046]
